Cell wall organisation > cutin and suberin > cutin polyester biosynthesis > cutin synthase (CD)
Citrus clementina, MapMan bin assignment (PLAZA 5.0)

Identifier: 21.9.5.2
Parent bin: Cell wall organisation > cutin and suberin > cutin polyester biosynthesis

Genes assigned to this bin (5):
LOC18045444, LOC18049265, LOC18049650, LOC18049647, LOC18049651
